Enterococcus cecorum 65

Carbohydrate-active enzymes of this genome, by CAZy family (locus or protein name [GenBank protein]).
Taxonomy ID: 44008
Lineage: cellular organisms; Bacteria; Bacillati; Bacillota; Bacilli; Lactobacillales; Enterococcaceae; Enterococcus
Glycoside Hydrolases (GH) in 25 proteins; GlycosylTransferases (GT) in 19 proteins; Polysaccharide Lyases (PL) in 1 proteins; Carbohydrate Esterases (CE) in 2 proteins; Carbohydrate-Binding Modules (CBM) in 10 proteins

GH1 (6): V4S38_02695 [XBG91362.1]; V4S38_00210 [XBG91020.1]; V4S38_10230 (fragment) [XBG92047.1]; V4S38_00655 [XBG91088.1]; V4S38_13080 (fragment) [XBG90847.1]; V4S38_00185 [XBG91015.1]
GH2 (1): V4S38_12325 (UidA) [XBG90719.1]
GH13 (5): V4S38_03775 [XBG91527.1]; V4S38_05515 (fragment) [XBG91778.1]; V4S38_05520 (fragment) [XBG91779.1]; V4S38_03780 [XBG91528.1]; V4S38_09750 (GtfA) [XBG90323.1]
GH13+CBM20 (1): V4S38_01150 [XBG91144.1]
GH20 (1): V4S38_02660 [XBG91360.1]
GH23 (1): V4S38_04460 [XBG92002.1]
GH32 (1): V4S38_06390 [XBG91910.1]
GH35 (1): V4S38_11095 [XBG90526.1]
GH73 (2): V4S38_06760 [XBG91962.1]; V4S38_01195 (fragment) [XBG91151.1]
GH73+CBM50+CBM50+CBM50 (1): V4S38_01200 (fragment) [XBG91152.1]
GH125 (1): V4S38_02650 [XBG91359.1]
GH154 (1): V4S38_11105 [XBG90527.1]
GH170 (1): V4S38_00180 [XBG91014.1]
GT2 (6): V4S38_04835 [XBG91679.1]; V4S38_10330 [XBG90411.1]; V4S38_04920 (fragment) [XBG91694.1]; V4S38_04905 [XBG91692.1]; V4S38_13645 [XBG90912.1]; V4S38_04850 [XBG91682.1]
GT2+GT4 (1): V4S38_04890 [XBG91689.1]
GT4 (4): V4S38_04895 (fragment) [XBG91690.1]; V4S38_10385 [XBG90420.1]; V4S38_05120 [XBG91727.1]; V4S38_10200 [XBG90389.1]
GT8 (1): V4S38_05380 [XBG91762.1]
GT28 (1): V4S38_03630 (MurG) [XBG91512.1]
GT51 (1): V4S38_01750 [XBG91230.1]
GT119 (1): V4S38_11400 [XBG90571.1]
GTnc (3): V4S38_10355 [XBG90416.1]; V4S38_04845 (fragment) [XBG91681.1]; V4S38_04915 [XBG92004.1]
CE4 (1): V4S38_13550 [XBG90897.1]
CE9 (1): V4S38_06775 (NagA) [XBG91965.1]
CBM34+GH13 (1): V4S38_01130 [XBG91140.1]
CBM40+GH33 (1): V4S38_13400 [XBG92072.1]
CBM50 (3): V4S38_05665 [XBG91807.1]; V4S38_04580 [XBG91637.1]; V4S38_07415 [XBG89976.1]
CBM50+CBM50 (2): V4S38_01210 [XBG91154.1]; V4S38_01205 (fragment) [XBG91153.1]
CBM70+PL8 (1): V4S38_00110 (fragment) [XBG91002.1]